Pyridoxine 5'-phosphate biosynthesis in Chlorobaculum thiosulfatiphilum

Class: Cofactor biosynthesis. Proteins placed by automatic annotation (unreviewed entries).

Sub-pathway: pyridoxine 5'-phosphate from D-erythrose 4-phosphate
Step 5 of 5: pyridoxine 5'-phosphate synthase (EC 2.6.99.2). Genes: pdxJ (FGF66_10470, A0A5C4S2C0)
  3-amino-2-oxopropyl phosphate + 1-deoxy-D-xylulose 5-phosphate = pyridoxine 5'-phosphate + phosphate + 2 H2O + H(+) [RHEA:15265]
